MapMan bin: External stimuli response > pathogen > pattern-triggered immunity (PTI) network > fungal elicitor response > CERK1-LYK5 chitin receptor complex
Species: Setaria viridis
Database: MapMan bin assignment (PLAZA 5.0)
Identifier: 26.9.1.2.1
Parent bin: External stimuli response > pathogen > pattern-triggered immunity (PTI) network > fungal elicitor response
Child terms with annotated genes: External stimuli response > pathogen > pattern-triggered immunity (PTI) network > fungal elicitor response > CERK1-LYK5 chitin receptor complex > component CERK1 (2)

External stimuli response > pathogen > pattern-triggered immunity (PTI) network > fungal elicitor response > CERK1-LYK5 chitin receptor complex > component CERK1 (2):
- Sevir.2G280401
- Sevir.6G234632
